# Pentose and glucuronate interconversions - Corynebacterium pyruviciproducens
KEGG pathway cpyr00040
Organism: Corynebacterium pyruviciproducens (Prokaryotes > Bacteria > Actinomycetota > Corynebacterium)
Genes are placed on KEGG's reference pathway by orthology. The organism may not use every step.
Class: Metabolism > Carbohydrate metabolism

## Glucuronate degradation, glucuronate => pyruvate + glyceraldehyde-3P (module M00061, partly present)
Step 1: D-Glucuronate <=> D-Fructuronate (R01482, EC 5.3.1.12). Catalysed by glucuronate isomerase: uxaC (CYJ47_02690).
Step 2: D-Fructuronate <=> D-Mannonate. D-Mannonate + NAD+ <=> D-Fructuronate + NADH + H+ (R02454, EC 1.1.1.57). Catalysed by fructuronate reductase: CYJ47_02685.
Step 3: D-Mannonate <=> 2-Dehydro-3-deoxy-D-gluconate. D-Mannonate <=> 2-Dehydro-3-deoxy-D-gluconate + H2O (R05606, EC 4.2.1.8). Catalysed by mannonate dehydratase: CYJ47_02440, CYJ47_02655.
Step 4: 2-Dehydro-3-deoxy-D-gluconate <=> 2-Dehydro-3-deoxy-6-phospho-D-gluconate. Reaction R01541. No gene is listed for this step.
Step 5: 2-Dehydro-3-deoxy-6-phospho-D-gluconate <=> Pyruvate + D-Glyceraldehyde 3-phosphate. Reaction R05605. No gene is listed for this step.

## Further reactions
UDP-glucose <=> UDP-glucuronate. UDP-glucose + H2O + 2 NAD+ <=> UDP-glucuronate + 2 NADH + 2 H+ (R00286, EC 1.1.1.22). Catalysed by UDPglucose 6-dehydrogenase: CYJ47_00590.
beta-D-Glucuronoside => D-Glucuronate. H2O + beta-D-Glucuronoside <=> D-Glucuronate + Alcohol (R01478, EC 3.2.1.31). Catalysed by beta-glucuronidase: uidA (CYJ47_02680).
D-Xylulose <=> D-Xylulose 5-phosphate. ATP + D-Xylulose <=> ADP + D-Xylulose 5-phosphate (R01639, EC 2.7.1.17). Catalysed by xylulokinase: CYJ47_07155.
D-Glucose 1-phosphate => UDP-glucose. UTP + D-Glucose 1-phosphate <=> Diphosphate + UDP-glucose (R00289, EC 2.7.7.9). Catalysed by UTP--glucose-1-phosphate uridylyltransferase: CYJ47_08475.
D-Galacturonate <=> D-Tagaturonate (R01983, EC 5.3.1.12). Catalysed by glucuronate isomerase: uxaC.
D-Ribulose 5-phosphate <=> D-Xylulose 5-phosphate (R01529, EC 5.1.3.1). Catalysed by ribulose-phosphate 3-epimerase: rpe (CYJ47_05655).
D-Ribulose 1-phosphate <=> Glycerone phosphate + Glycolaldehyde (R12696, EC 4.1.2.17). Catalysed by L-fuculose-phosphate aldolase: CYJ47_12220.
